Lipoprotein biosynthesis (diacylglyceryl transfer) in Cellulosimicrobium funkei

Class: Protein modification. Proteins placed by automatic annotation (unreviewed entries).

Member: phosphatidylglycerol--prolipoprotein diacylglyceryl transferase (EC 2.5.1.145). Genes: lgt (SAMN05518682_1913, A0A1N6RGM5)
  L-cysteinyl-[prolipoprotein] + a 1,2-diacyl-sn-glycero-3-phospho-(1'-sn-glycerol) = an S-1,2-diacyl-sn-glyceryl-L-cysteinyl-[prolipoprotein] + sn-glycerol 1-phosphate + H(+) [RHEA:56712]
